Alanine and Aspartate Metabolism in Lactobacillus malefermentans DSM 5705 KCTC 3548
Subsystem of EMBL GEMs Lactobacillus malefermentans DSM 5705 KCTC 3548, a genome-scale metabolic model of Lactobacillus malefermentans DSM 5705 KCTC 3548. It holds 4 reactions and 5 genes.
The model file names no subsystems; reactions are grouped by the subsystem or pathway that their identifiers have in BiGG, VMH, KEGG or MetaCyc, so a group may be only a fragment of its pathway.

1. Alanine racemase, EC 5.1.1.1
   L-Alanine <=> D-Alanine  (cytosol)
   Genes: WP_010620759.1

2. L-asparaginase, EC 3.5.1.38
   L-Asparagine + H2O => L-Aspartate + Ammonium  (cytosol)
   Genes: WP_010619427.1

3. Asparagine synthase (glutamine-hydrolysing), EC 6.3.5.4
   L-Aspartate + ATP + L-Glutamine + H2O => AMP + L-Asparagine + L-Glutamate + H+ + Diphosphate  (cytosol)
   Genes: WP_010619997.1

4. Aspartate transaminase, EC 2.6.1.1
   2-Oxoglutarate + L-Aspartate <=> L-Glutamate + Oxaloacetate  (cytosol)
   Genes: WP_010619842.1 or WP_010620149.1

Genes: WP_010620759.1, WP_010619427.1, WP_010619997.1, WP_010619842.1, WP_010620149.1